Proteasome - Brugia malayi (filaria)
KEGG pathway bmy03050
Organism: Brugia malayi (filaria) (Eukaryotes > Animals > other Ecdysozoa > Nematodes)
The steps and any description are KEGG's general ones. This genome's genes are matched to them by orthology.
Only part of this genome's gene assignments is listed here.
Class: Genetic Information Processing > Folding, sorting and degradation

Genes
- Bma-pas-6 (BM_BM2994): Proteasome subunit alpha type 1, putative [K02725; EC 3.4.25.1]
- Bma-pas-2 (BM_BM13673): proteasome subunit alpha type 2, putative [K02726; EC 3.4.25.1]
- Bma-pas-7 (BM_BM13676): Uncharacterized protein [K02727; EC 3.4.25.1]
- Bma-pas-3 (BM_BM7283): proteasome subunit alpha type 4, putative [K02728; EC 3.4.25.1]
- Bma-pas-5 (BM_BM13669): Uncharacterized protein [K02729; EC 3.4.25.1]
- Bma-pas-1 (BM_BM18219): Uncharacterized protein [K02730; EC 3.4.25.1]
- Bma-pas-4 (BM_BM13675): Uncharacterized protein [K02731; EC 3.4.25.1]
- Bma-pbs-6 (BM_BM13671): proteasome subunit beta type 1, putative [K02732; EC 3.4.25.1]
- Bma-pbs-4 (BM_BM13670): proteasome subunit beta type 2, putative [K02734; EC 3.4.25.1]
- Bma-pbs-3 (BM_BM13672): proteasome subunit beta type 3, putative [K02735; EC 3.4.25.1]
- Bma-pbs-7 (BM_BM13677): Uncharacterized protein [K02736; EC 3.4.25.1]
- Bma-pbs-5 (BM_BM13668): Proteasome A-type and B-type family protein [K02737; EC 3.4.25.1]
- Bma-pbs-1 (BM_BM13667): Uncharacterized protein [K02738; EC 3.4.25.1]
- Bma-pbs-2 (BM_BM13666): Uncharacterized protein [K02739; EC 3.4.25.1]
- Bma-rpn-1 (BM_BM5926): 26S proteasome regulatory subunit N1 [K03028]
- Bma-rpn-10 (BM_BM1703): 26S proteasome regulatory subunit N10 [K03029]
- Bma-rpn-11 (BM_BM13869): 26S proteasome regulatory subunit rpn11, putative [K03030]
- Bm7829 (BM_BM7829): putative 35.8 kDa protein F37A4.5 in chromosome III, putative [K03030]
- Bma-rpn-12.1 (BM_BM10862): 26S proteasome regulatory subunit N12 [K03031]
- Bma-rpn-12.2 (BM_BM7418): 26S proteasome regulatory subunit N12 [K03031]
- Bma-rpn-3 (BM_BM2483): 26S proteasome regulatory subunit N3 [K03033]
- Bma-rpn-5 (BM_BM13856): 26S proteasome regulatory subunit N5 [K03035]
- Bma-rpn-6.1 (BM_BM13851): 26S proteasome regulatory subunit N6 [K03036]
- Bma-rpn-7 (BM_BM13753): 26S proteasome regulatory subunit N7 [K03037]
- Bma-rpn-8 (BM_BM13870): 26S proteasome regulatory subunit N8 [K03038]
- Bma-rpn-9 (BM_BM13997): 26S proteasome regulatory subunit N9 [K03039]
- Bma-rpt-1 (BM_BM13757): 26S proteasome regulatory subunit T1 [K03061]
- Bm2145 (BM_BM2145): 26S proteasome regulatory subunit T2 [K03062]
- Bma-rpt-2 (BM_BM3701): 26S proteasome regulatory subunit T2 [K03062]
- Bma-rpt-3 (BM_BM11180): 26S proteasome regulatory subunit T3 [K03063]
- Bma-rpt-4 (BM_BM3544): 26S proteasome regulatory subunit T4 [K03064]
- Bma-rpt-5 (BM_BM4498): 26S proteasome regulatory subunit T5 [K03065]
- Bm13756 (BM_BM13756): 26S proteasome regulatory subunit T6 [K03066]
- Bma-rpn-13 (BM_BM2985): 26S proteasome regulatory subunit N13 [K06691]
- Bma-psmd-9 (BM_BM2738): 26S proteasome regulatory subunit N4 [K06693]
- Bm6981 (BM_BM6981): proteasome activator subunit 3 (PA28 gamma) [K06698]
- Bm2201 (BM_BM2201): proteasome activator subunit 4 [K06699]
- Bma-dss-1 (BM_BM16941): Uncharacterized protein [K10881]
